Siroheme biosynthesis in Saccharothrix syringae

Class: Porphyrin-containing compound metabolism. Proteins placed by automatic annotation (unreviewed entries).

Sub-pathway: sirohydrochlorin from precorrin-2
Step 1 of 1: precorrin-2 dehydrogenase (EC 1.3.1.76). Genes: cobA (EKG83_39315, A0A5Q0H8Y5)
  precorrin-2 + NAD(+) = sirohydrochlorin + NADH + 2 H(+) [RHEA:15613]
